Vitamin B12 metabolism in Enterococcus gallinarum ERR2221342
Subsystem of AGORA2 Enterococcus gallinarum ERR2221342, a genome-scale metabolic model of Enterococcus gallinarum ERR2221342, version 2.01. It holds 6 reactions.

1. Cobinamide adenyltransferase, EC 2.5.1.17
   ATP + Cobinamide + proton <-> Adenosyl cobinamide + triphosphate(5-)  (cytosol)

2. Adenosyl cobinamide kinase, EC 2.7.1.156
   Adenosyl cobinamide + ATP -> Adenosyl cobinamide phosphate + ADP + proton  (cytosol)

3. Adenosyl cobinamide phosphate guanyltransferase, EC 2.7.1.156
   Adenosyl cobinamide phosphate + GTP + proton -> Adenosine-GDP-cobinamide + Diphosphate  (cytosol)

4. Adenosylcobalamin 5-phosphate synthase, EC 3.1.3.73
   Adenosine-GDP-cobinamide + N1-(alpha-D-ribosyl)-5,6-dimethylbenzimidazole -> Adenosylcobalamin + GMP + proton  (cytosol)

5. Oxygen Independent coproporphyrinogen-III oxidase, EC 1.3.99.22
   2 S-Adenosyl-L-methionine + Coproporphyrinogen III -> 2 Carbon dioxide + 2 5-Deoxyadenosine + 2 L-methionine + Protoporphyrinogen IX  (cytosol)

6. alpha-ribazole 5-phosphate phosphatase, EC 3.1.3.-
   N1-(5-Phospho-alpha-D-ribosyl)-5,6-dimethylbenzimidazole + Water -> hydrogenphosphate + N1-(alpha-D-ribosyl)-5,6-dimethylbenzimidazole  (cytosol)